Osmoregulated periplasmic glucan (OPG) biosynthesis in Kushneria marisflavi

Class: Glycan metabolism. Proteins placed by automatic annotation (unreviewed entries).

Other members. Genes: mdoD (B9H00_02465, A0A240UKP7), B9H00_01820 (A0A240ULK9), opgH (B9H00_01815, A0A240ULP7)
